One subsystem of EMBL GEMs Bacillus beveridgei MLTeJB, a genome-scale metabolic model of Bacillus beveridgei MLTeJB: 60 reactions and 14 genes.
The model file names no subsystems; reactions are grouped by the subsystem or pathway that their identifiers have in BiGG, VMH, KEGG or MetaCyc, so a group may be only a fragment of its pathway.

1. 2-acyl-glycerophospho-ethanolamine acyltransferase (n-C14:1)
   2-Acyl-sn-glycero-3-phosphoethanolamine (n-C14:1) + ATP + Tetradecenoate (n-C14:1) => AMP + Phosphatidylethanolamine (ditetradec-7-enoyl, n-C14:1) + Diphosphate  (cytosol)

2. 2-acyl-glycerophospho-glycerol acyltransferase (n-C14:1)
   2-Acyl-sn-glycero-3-phosphoglycerol (n-C14:1) + ATP + Tetradecenoate (n-C14:1) => AMP + Phosphatidylglycerol (ditetradec-7-enoyl, n-C14:1) + Diphosphate  (cytosol)

3. Acyl-(acyl carrier protein):phosphate acyltransferase (C14:0)
   H+ + Myristoyl-ACP (n-C14:0ACP) + Phosphate => Acyl carrier protein + Tetradecanoyl-phosphate (n-C14:0)  (cytosol)

4. Acylphosphatase (C14:0)
   H2O + Tetradecanoyl-phosphate (n-C14:0) => 2 H+ + Phosphate + Tetradecanoate (n-C14:0)  (cytosol)
   Genes: WP_069365648.1

5. Acyl-(acyl carrier protein):phosphate acyltransferase (C16:1)
   H+ + Cis-hexadec-9-enoyl-[acyl-carrier protein] (n-C16:1) + Phosphate => Acyl carrier protein + Hexadecanoyl-phosphate (n-C16:1)  (cytosol)

6. Acylphosphatase (C16:1)
   H2O + Hexadecanoyl-phosphate (n-C16:1) => 2 H+ + Hexadecenoate (n-C16:1) + Phosphate  (cytosol)
   Genes: WP_069365648.1

7. Acyl-(acyl carrier protein):phosphate acyltransferase (C18:1)
   H+ + Cis-octadec-11-enoyl-[acyl-carrier protein] (n-C18:1) + Phosphate => Acyl carrier protein + Octadecanoyl-phosphate (n-C18:1)  (cytosol)

8. Acylphosphatase (C18:1)
   H2O + Octadecanoyl-phosphate (n-C18:1) => 2 H+ + Octadecenoate (n-C18:1) + Phosphate  (cytosol)
   Genes: WP_069365648.1

9. 2-acyl-glycerophospho-glycerol acyltransferase (n-C18:1)
   2-Acyl-sn-glycero-3-phosphoglycerol (n-C18:1) + ATP + Octadecenoate (n-C18:1) => AMP + Phosphatidylglycerol (dioctadec-11-enoyl, n-C18:1) + Diphosphate  (cytosol)

10. Lysophospholipase L2 (2-acylglycerophosphotidate, n-C16:1)
   2-hexadec-9-enoyl-sn-glycerol 3-phosphate + H2O => Glycerol 3-phosphate + 2 H+ + Hexadecenoate (n-C16:1)  (cytosol)

11. Glycerol-3-phosphate acyltransferase (C12:0), EC 2.3.1.15
   Dodecanoyl-ACP (n-C12:0ACP) + Glycerol 3-phosphate => 1-dodecanoyl-sn-glycerol 3-phosphate + Acyl carrier protein  (cytosol)
   Genes: WP_069365229.1

12. 1-tetradecanoyl-sn-glycerol 3-phosphate O-acyltransferase (n-C12:0), EC 2.3.1.51
   1-dodecanoyl-sn-glycerol 3-phosphate + Dodecanoyl-ACP (n-C12:0ACP) => Acyl carrier protein + 1,2-didodecanoyl-sn-glycerol 3-phosphate  (cytosol)
   Genes: WP_069365646.1

13. CDP-diacylglycerol synthetase (n-C12:0), EC 2.7.7.41
   CTP + H+ + 1,2-didodecanoyl-sn-glycerol 3-phosphate => CDP-1,2-didodecanoylglycerol + Diphosphate  (cytosol)
   Genes: WP_069364360.1

14. Phosphatidylserine syntase (n-C12:0), EC 2.7.8.8
   CDP-1,2-didodecanoylglycerol + L-Serine => CMP + H+ + Phosphatidylserine (didodecanoyl, n-C12:0)  (cytosol)
   Genes: WP_069364623.1

15. Phosphatidylserine decarboxylase (n-C12:0), EC 4.1.1.65
   H+ + Phosphatidylserine (didodecanoyl, n-C12:0) => CO2 + Phosphatidylethanolamine (didodecanoyl, n-C12:0)  (cytosol)

16. Glycerol-3-phosphate acyltransferase (C14:0), EC 2.3.1.15
   Glycerol 3-phosphate + Myristoyl-ACP (n-C14:0ACP) => 1-tetradecanoyl-sn-glycerol 3-phosphate + Acyl carrier protein  (cytosol)
   Genes: WP_069365229.1

17. 1-tetradecanoyl-sn-glycerol 3-phosphate O-acyltransferase (n-C14:0), EC 2.3.1.51
   1-tetradecanoyl-sn-glycerol 3-phosphate + Myristoyl-ACP (n-C14:0ACP) => Acyl carrier protein + 1,2-ditetradecanoyl-sn-glycerol 3-phosphate  (cytosol)
   Genes: WP_069365646.1

18. CDP-diacylglycerol synthetase (n-C14:0), EC 2.7.7.41
   CTP + H+ + 1,2-ditetradecanoyl-sn-glycerol 3-phosphate => CDP-1,2-ditetradecanoylglycerol + Diphosphate  (cytosol)
   Genes: WP_069364360.1

19. Phosphatidylserine syntase (n-C14:0)
   CDP-1,2-ditetradecanoylglycerol + L-Serine => CMP + H+ + Phosphatidylserine (ditetradecanoyl, n-C14:0)  (cytosol)
   Genes: WP_069364623.1

20. Phosphatidylserine decarboxylase (n-C14:0)
   H+ + Phosphatidylserine (ditetradecanoyl, n-C14:0) => CO2 + Phosphatidylethanolamine (ditetradecanoyl, n-C14:0)  (cytosol)

21. Glycerol-3-phosphate acyltransferase (C16:0), EC 2.3.1.15
   Glycerol 3-phosphate + Palmitoyl-ACP (n-C16:0ACP) => 1-hexadecanoyl-sn-glycerol 3-phosphate + Acyl carrier protein  (cytosol)
   Genes: WP_069365229.1 or WP_069366647.1

22. 1-hexadecanoyl-sn-glycerol 3-phosphate O-acyltransferase (n-C16:0), EC 2.3.1.51
   1-hexadecanoyl-sn-glycerol 3-phosphate + Palmitoyl-ACP (n-C16:0ACP) => Acyl carrier protein + 1,2-dihexadecanoyl-sn-glycerol 3-phosphate  (cytosol)
   Genes: WP_069365646.1 or WP_069366645.1 or WP_084007381.1

23. CDP-diacylglycerol synthetase (n-C16:0), EC 2.7.7.41
   CTP + H+ + 1,2-dihexadecanoyl-sn-glycerol 3-phosphate => CDP-1,2-dihexadecanoylglycerol + Diphosphate  (cytosol)
   Genes: WP_069364360.1

24. Phosphatidylserine syntase (n-C16:0), EC 2.7.8.8
   CDP-1,2-dihexadecanoylglycerol + L-Serine => CMP + H+ + Phosphatidylserine (dihexadecanoyl, n-C16:0)  (cytosol)
   Genes: WP_069364623.1

25. Phosphatidylserine decarboxylase (n-C16:0), EC 4.1.1.65
   H+ + Phosphatidylserine (dihexadecanoyl, n-C16:0) => CO2 + Phosphatidylethanolamine (dihexadecanoyl, n-C16:0)  (cytosol)

26. Glycerol-3-phosphate acyltransferase (C16:1), EC 2.3.1.15
   Glycerol 3-phosphate + Cis-hexadec-9-enoyl-[acyl-carrier protein] (n-C16:1) => 1-hexadec-9-enoyl-sn-glycerol 3-phosphate + Acyl carrier protein  (cytosol)
   Genes: WP_069365229.1 or WP_069366647.1

27. 1-hexadec-7-enoyl-sn-glycerol 3-phosphate O-acyltransferase (n-C16:1), EC 2.3.1.51
   1-hexadec-9-enoyl-sn-glycerol 3-phosphate + Cis-hexadec-9-enoyl-[acyl-carrier protein] (n-C16:1) => Acyl carrier protein + 1,2-dihexadec-9-enoyl-sn-glycerol 3-phosphate  (cytosol)
   Genes: WP_069365646.1 or WP_069366645.1

28. CDP-diacylglycerol synthetase (n-C16:1), EC 2.7.7.41
   CTP + H+ + 1,2-dihexadec-9-enoyl-sn-glycerol 3-phosphate => CDP-1,2-dihexadec-9-enoylglycerol + Diphosphate  (cytosol)
   Genes: WP_069364360.1

29. CDP-Diacylglycerol pyrophostatase (n-C16:1), EC 3.6.1.26
   CDP-1,2-dihexadec-9-enoylglycerol + H2O => CMP + 2 H+ + 1,2-dihexadec-9-enoyl-sn-glycerol 3-phosphate  (cytosol)

30. Glycerol-3-phosphate acyltransferase (C18:0), EC 2.3.1.15
   Glycerol 3-phosphate + Octadecanoyl-ACP (n-C18:0ACP) => 1-octadecanoyl-sn-glycerol 3-phosphate + Acyl carrier protein  (cytosol)
   Genes: WP_069365229.1 or WP_069366647.1

31. 1-octadecanoyl-sn-glycerol 3-phosphate O-acyltransferase (n-C18:0), EC 2.3.1.51
   1-octadecanoyl-sn-glycerol 3-phosphate + Octadecanoyl-ACP (n-C18:0ACP) => Acyl carrier protein + 1,2-dioctadecanoyl-sn-glycerol 3-phosphate  (cytosol)
   Genes: WP_069365646.1 or WP_069366645.1

32. CDP-diacylglycerol synthetase (n-C18:0), EC 2.7.7.41
   CTP + H+ + 1,2-dioctadecanoyl-sn-glycerol 3-phosphate => CDP-1,2-dioctadecanoylglycerol + Diphosphate  (cytosol)
   Genes: WP_069364360.1

33. Phosphatidylserine syntase (n-C18:0), EC 2.7.8.8
   CDP-1,2-dioctadecanoylglycerol + L-Serine => CMP + H+ + Phosphatidylserine (dioctadecanoyl, n-C18:0)  (cytosol)
   Genes: WP_069364623.1

34. Phosphatidylserine decarboxylase (n-C18:0), EC 4.1.1.65
   H+ + Phosphatidylserine (dioctadecanoyl, n-C18:0) => CO2 + Phosphatidylethanolamine (dioctadecanoyl, n-C18:0)  (cytosol)

35. Glycerol-3-phosphate acyltransferase (C18:1), EC 2.3.1.15
   Glycerol 3-phosphate + Cis-octadec-11-enoyl-[acyl-carrier protein] (n-C18:1) => 1-octadec-11-enoyl-sn-glycerol 3-phosphate + Acyl carrier protein  (cytosol)
   Genes: WP_069365229.1 or WP_069366647.1

36. 1-octadec-7-enoyl-sn-glycerol 3-phosphate O-acyltransferase (n-C18:1), EC 2.3.1.51
   1-octadec-11-enoyl-sn-glycerol 3-phosphate + Cis-octadec-11-enoyl-[acyl-carrier protein] (n-C18:1) => Acyl carrier protein + 1,2-dioctadec-11-enoyl-sn-glycerol 3-phosphate  (cytosol)
   Genes: WP_069365646.1 or WP_069366645.1

37. CDP-diacylglycerol synthetase (n-C18:1), EC 2.7.7.41
   CTP + H+ + 1,2-dioctadec-11-enoyl-sn-glycerol 3-phosphate => CDP-1,2-dioctadec-11-enoylglycerol + Diphosphate  (cytosol)
   Genes: WP_069364360.1

38. Phosphatidylglycerol synthase (n-C18:1), EC 2.7.8.5
   CDP-1,2-dioctadec-11-enoylglycerol + Glycerol 3-phosphate => CMP + H+ + Phosphatidylglycerophosphate (dioctadec-11-enoyl, n-C18:1)  (cytosol)

39. Phosphatidylserine syntase (n-C18:1), EC 2.7.8.8
   CDP-1,2-dioctadec-11-enoylglycerol + L-Serine => CMP + H+ + Phosphatidylserine (dioctadec-11-enoyl, n-C18:1)  (cytosol)
   Genes: WP_069364623.1

40. Phosphatidylserine decarboxylase (n-C18:1), EC 4.1.1.65
   H+ + Phosphatidylserine (dioctadec-11-enoyl, n-C18:1) => CO2 + Phosphatidylethanolamine (dioctadec-11-enoyl, n-C18:1)  (cytosol)

41. Glycerol-3-phosphate dehydrogenase (NAD), EC 1.1.1.94
   Glycerol 3-phosphate + NAD+ <=> Dihydroxyacetone phosphate + H+ + NADH  (cytosol)
   Genes: WP_069364839.1 or WP_069365543.1

42. Glycerol 3 phosphate dehydrogenase  menaquinone 7
   Glycerol 3-phosphate + Menaquinone 7 => Dihydroxyacetone phosphate + Menaquinol 7  (cytosol)
   Genes: WP_069364501.1

43. Lysophospholipase L2 (2-acylglycerophosphoethanolamine, n-C12:0)
   2-Acyl-sn-glycero-3-phosphoethanolamine (n-C12:0) + H2O => Dodecanoate (n-C12:0) + Sn-Glycero-3-phosphoethanolamine + H+  (cytosol)

44. Glycerophosphodiester phosphodiesterase (Glycerophosphoethanolamine), EC 3.1.4.46
   Sn-Glycero-3-phosphoethanolamine + H2O => Ethanolamine + Glycerol 3-phosphate + H+  (cytosol)
   Genes: WP_069365460.1 or WP_069365915.1

45. Lysophospholipase L2 (2-acylglycerophosphoethanolamine, n-C14:0)
   2-Acyl-sn-glycero-3-phosphoethanolamine (n-C14:0) + H2O => Sn-Glycero-3-phosphoethanolamine + H+ + Tetradecanoate (n-C14:0)  (cytosol)

46. Lysophospholipase L2 (2-acylglycerophosphoethanolamine, n-C16:0), EC 3.1.1.5
   2-Acyl-sn-glycero-3-phosphoethanolamine (n-C16:0) + H2O => Sn-Glycero-3-phosphoethanolamine + H+ + Hexadecanoate (n-C16:0)  (cytosol)
   Genes: WP_069366582.1

47. Lysophospholipase L2 (2-acylglycerophosphoethanolamine, n-C18:0), EC 3.1.1.5
   2-Acyl-sn-glycero-3-phosphoethanolamine (n-C18:0) + H2O => Sn-Glycero-3-phosphoethanolamine + H+ + Octadecanoate (n-C18:0)  (cytosol)
   Genes: WP_069366582.1

48. Lysophospholipase L2 (2-acylglycerophosphoethanolamine, n-C18:1)
   2-Acyl-sn-glycero-3-phosphoethanolamine (n-C18:1) + H2O => Sn-Glycero-3-phosphoethanolamine + H+ + Octadecenoate (n-C18:1)  (cytosol)

49. Lysophospholipase L2 (2-acylglycerophosphoglycerol, n-C18:1)
   2-Acyl-sn-glycero-3-phosphoglycerol (n-C18:1) + H2O => Glycerophosphoglycerol + H+ + Octadecenoate (n-C18:1)  (cytosol)

50. Glycerophosphodiester phosphodiesterase (Glycerophosphoglycerol), EC 3.1.4.46
   Glycerophosphoglycerol + H2O => Glycerol + Glycerol 3-phosphate + H+  (cytosol)
   Genes: WP_069365460.1 or WP_069365915.1

51. Phosphatidylglycerol phosphate phosphatase (periplasm, n-C18:1), EC 3.1.3.27
   H2O + Phosphatidylglycerophosphate (dioctadec-11-enoyl, n-C18:1) => Phosphatidylglycerol (dioctadec-11-enoyl, n-C18:1) + Phosphate  (periplasm)

52. Phospholipase A1 (phosphatidylglycerol, n-C18:1) (periplasm)
   H2O + Phosphatidylglycerol (dioctadec-11-enoyl, n-C18:1) => 2-Acyl-sn-glycero-3-phosphoglycerol (n-C18:1) + H+ + Octadecenoate (n-C18:1)  (periplasm)

53. Phospholipase A1 (phosphatidate, n-C16:1) (periplasm)
   H2O + 1,2-dihexadec-9-enoyl-sn-glycerol 3-phosphate => 2-hexadec-9-enoyl-sn-glycerol 3-phosphate + Hexadecenoate (n-C16:1)  (periplasm)

54. Phospholipase A1 (phosphatidylethanolamine, n-C12:0) (periplasm)
   H2O + Phosphatidylethanolamine (didodecanoyl, n-C12:0) => 2-Acyl-sn-glycero-3-phosphoethanolamine (n-C12:0) + Dodecanoate (n-C12:0) + H+  (periplasm)

55. Phospholipase A1 (phosphatidylethanolamine, n-C14:0) (periplasm)
   H2O + Phosphatidylethanolamine (ditetradecanoyl, n-C14:0) => 2-Acyl-sn-glycero-3-phosphoethanolamine (n-C14:0) + H+ + Tetradecanoate (n-C14:0)  (periplasm)

56. Phospholipase A1 (phosphatidylethanolamine, n-C14:1) (periplasm)
   H2O + Phosphatidylethanolamine (ditetradec-7-enoyl, n-C14:1) => 2-Acyl-sn-glycero-3-phosphoethanolamine (n-C14:1) + H+ + Tetradecenoate (n-C14:1)  (periplasm)

57. Phospholipase A1 (phosphatidylethanolamine, n-C16:0) (periplasm), EC 3.1.1.32
   H2O + Phosphatidylethanolamine (dihexadecanoyl, n-C16:0) => 2-Acyl-sn-glycero-3-phosphoethanolamine (n-C16:0) + H+ + Hexadecanoate (n-C16:0)  (periplasm)

58. Phospholipase A1 (phosphatidylethanolamine, n-C18:0) (periplasm), EC 3.1.1.32
   H2O + Phosphatidylethanolamine (dioctadecanoyl, n-C18:0) => 2-Acyl-sn-glycero-3-phosphoethanolamine (n-C18:0) + H+ + Octadecanoate (n-C18:0)  (periplasm)

59. Phospholipase A1 (phosphatidylethanolamine, n-C18:1) (periplasm)
   H2O + Phosphatidylethanolamine (dioctadec-11-enoyl, n-C18:1) => 2-Acyl-sn-glycero-3-phosphoethanolamine (n-C18:1) + H+ + Octadecenoate (n-C18:1)  (periplasm)

60. Phospholipase A1 (phosphatidylglycerol, n-C14:1) (periplasm)
   H2O + Phosphatidylglycerol (ditetradec-7-enoyl, n-C14:1) => 2-Acyl-sn-glycero-3-phosphoglycerol (n-C14:1) + H+ + Tetradecenoate (n-C14:1)  (periplasm)

Genes: WP_069365646.1, WP_069366645.1, WP_084007381.1, WP_069365648.1, WP_069364360.1, WP_069365229.1, WP_069366647.1, WP_069364839.1, WP_069365543.1, WP_069364501.1, WP_069365460.1, WP_069365915.1, WP_069366582.1, WP_069364623.1

Subsystem: Glycerophospholipid metabolism